EMBL GEMs Flavihumibacter solisilvae 3 3: Glycine, serine, alanine, and threonine metabolism
Organism: Flavihumibacter solisilvae 3 3
4 reactions and 4 genes.
The model file names no subsystems; reactions are grouped by the subsystem or pathway that their identifiers have in BiGG, VMH, KEGG or MetaCyc, so a group may be only a fragment of its pathway.

- L-2-Amino-3-oxobutanoate + Coenzyme A → Acetyl-CoA + Glycine in the cytosol. Glycine C acetyltransferase  irreversible (EC 2.3.1.37), encoded by WP_039139385.1.
- L-Homoserine + Nicotinamide adenine dinucleotide ⇌ L-Aspartate 4-semialdehyde + H+ + Nicotinamide adenine dinucleotide - reduced in the cytosol. HSDx (EC 1.1.1.3), encoded by WP_039144461.1.
- L-Allo-threonine → Acetaldehyde + Glycine in the cytosol. L-allo-Threonine Aldolase (EC 4.1.2.5), encoded by WP_039138018.1 or WP_039144571.1.
- L-Threonine → Acetaldehyde + Glycine in the cytosol. Threonine aldolase (EC 4.1.2.5), encoded by WP_039138018.1 or WP_039144571.1.